Organism: Rhodovarius crocodyli. Proteins placed by automatic annotation (unreviewed entries).

Sub-pathway: (S)-malate from isocitrate
Step 2 of 2: malate synthase (EC 2.3.3.9). Genes: glcB (EOD42_04470, A0A437MP09)
  glyoxylate + acetyl-CoA + H2O = (S)-malate + CoA + H(+) [RHEA:18181]

Pathway: glyoxylate cycle (carbohydrate metabolism) in Rhodovarius crocodyli.
